Tyrosine metabolism - Pseudoprevotella muciniphila
KEGG pathway alq00350
Organism: Pseudoprevotella muciniphila (Prokaryotes > Bacteria > Bacteroidota > Pseudoprevotella)
Derived from the reference map by orthology, which does not show that the pathway is active here.
Class: Metabolism > Amino acid metabolism

## Reactions
- L-Tyrosine <=> 3-(4-Hydroxyphenyl)pyruvate. L-Tyrosine + 2-Oxoglutarate <=> 3-(4-Hydroxyphenyl)pyruvate + L-Glutamate (R00734, EC 2.6.1.1, 2.6.1.9). Catalysed by aspartate aminotransferase: C7Y71_000220, C7Y71_005045; histidinol-phosphate aminotransferase: hisC (C7Y71_000895).
- L-Tyrosine <=> Phenol. L-Tyrosine + H2O <=> Phenol + Pyruvate + Ammonia (R00728, EC 4.1.99.2). Catalysed by tyrosine phenol-lyase: C7Y71_008285.
